LPS core biosynthesis in Acinetobacter bereziniae LMG 1003 = CIP 70.12

Class: Bacterial outer membrane biogenesis. Proteins placed by automatic annotation (unreviewed entries).

Member: lipid IVA 3-deoxy-D-manno-octulosonic acid transferase (EC 2.4.99.12). Genes: F938_04053 (N9CX56)
  lipid IVA (E. coli) + CMP-3-deoxy-beta-D-manno-octulosonate = alpha-Kdo-(2->6)-lipid IVA (E. coli) + CMP + H(+) [RHEA:28066]
